Organism: Telluria aromaticivorans. Proteins placed by automatic annotation (unreviewed entries).

Sub-pathway: D-alanine from L-alanine
Step 1 of 1: alanine racemase (EC 5.1.1.1). Genes: alr (HGB41_10475, A0A7Y2JYN0)
  L-alanine = D-alanine [RHEA:20249]

Pathway: D-alanine biosynthesis (amino-acid biosynthesis) in Telluria aromaticivorans.
